A KEGG organism pathway
Organism: Halarcobacter ebronensis (Prokaryotes > Bacteria > Campylobacterota > Halarcobacter)
Genes are placed on KEGG's reference pathway by orthology. The organism may not use every step.

Genes
* fau (AEBR_1951): 5-formyltetrahydrofolate cycloligase [K01934; EC 6.3.3.2]
* glyA2 (AEBR_0750): serine hydroxymethyltransferase [K00600; EC 2.1.2.1]
* glyA1 (AEBR_0892): serine hydroxymethyltransferase [K00600; EC 2.1.2.1]
* mmuM (AEBR_2926): homocysteine S-methyltransferase [K00547; EC 2.1.1.10]
* metH (AEBR_0268): cobalamin-dependent methionine synthase [K00548; EC 2.1.1.13]

Name of this pathway: Folate transport and metabolism - Halarcobacter ebronensis
KEGG pathway hebr04981
Class: Organismal Systems > Digestive system
